Mycolic acid biosynthesis - Pseudoblastomonas marina
KEGG pathway bmaa00074
Organism: Pseudoblastomonas marina (Prokaryotes > Bacteria > Alphaproteobacteria > Pseudoblastomonas)
Derived from the reference map by orthology, which does not show that the pathway is active here.
Class: Metabolism > Lipid metabolism

Reactions
Malonyl-CoA + Acyl-carrier protein => Malonyl-[acyl-carrier protein]. Malonyl-CoA + Acyl-carrier protein <=> CoA + Malonyl-[acyl-carrier protein] (R01626, EC 2.3.1.39). Catalysed by [acyl-carrier-protein] S-malonyltransferase: fabD (T8S45_03120).
Apo-[acyl-carrier protein] => Acyl-carrier protein. CoA + Apo-[acyl-carrier protein] <=> Adenosine 3',5'-bisphosphate + Acyl-carrier protein (R01625, EC 2.7.8.7). Catalysed by holo-[acyl-carrier protein] synthase: acpS (T8S45_00435).

Other genes on the map
T8S45_05620: acyl carrier protein [K02078]
T8S45_10765: acyl carrier protein [K02078]
